# Protein modification > targeting peptide maturation > plastid > stromal processing peptidase (SPP)

Organism: Trochodendron aralioides
Source: MapMan bin assignment (PLAZA 5.0)

Genes assigned to this bin (1):
- TAR381G0543

Identifier: 18.11.3.5
Parent bin: Protein modification > targeting peptide maturation > plastid
